Hexose metabolism in Candidatus Vecturithrix granuli

Class: Carbohydrate metabolism. Proteins placed by automatic annotation (unreviewed entries).

Member: aldose 1-epimerase (EC 5.1.3.3). Genes: U27_05952 (A0A081C322)
  alpha-D-glucose = beta-D-glucose [RHEA:10264]
